Organism: Fulvimonas soli. Proteins placed by automatic annotation (unreviewed entries).

Member: glutathione gamma-glutamate hydrolase (EC 3.4.19.13); gamma-glutamyltransferase (EC 2.3.2.2). Genes: C7456_11459 (A0A316I7B0)
  glutathione + H2O = L-cysteinylglycine + L-glutamate [RHEA:28807]
  an N-terminal (5-L-glutamyl)-[peptide] + an alpha-amino acid = 5-L-glutamyl amino acid + an N-terminal L-alpha-aminoacyl-[peptide] [RHEA:23904]
  an S-substituted glutathione + H2O = an S-substituted L-cysteinylglycine + L-glutamate [RHEA:59468]

Pathway: glutathione metabolism (sulfur metabolism) in Fulvimonas soli.
